Proteasomal Pup-dependent pathway in Kitasatospora cineracea

Class: Protein degradation. Proteins placed by automatic annotation (unreviewed entries).

Other members. Genes: pup (EDD38_6403, A0A3N4R749), prcB (EDD38_6404, A0A3N4RD02), pafA (EDD38_6406, A0A3N4REU5), prcA (EDD38_6405, A0A3N4RQU2)
